Amino acids and related molecules in Pediococcus argentinicus DSM 23026
Subsystem of EMBL GEMs Pediococcus argentinicus DSM 23026, a genome-scale metabolic model of Pediococcus argentinicus DSM 23026. It holds 7 reactions and 5 genes.
The model file names no subsystems; reactions are grouped by the subsystem or pathway that their identifiers have in BiGG, VMH, KEGG or MetaCyc, so a group may be only a fragment of its pathway.

1. Tetrahydrodipicolinate acetyltransferase (APATi), EC 2.3.1.-, 2.3.1.89
   Acetyl-CoA + H2O + 2,3,4,5-Tetrahydrodipicolinate → CoA + N Acetyl L 2 amino 6 oxopimelate  (cytosol)
   Genes: WP_057800405.1

2. Acetyl L L diaminopimelate aminotransferase (APTA1i)
   L-Glutamate + N Acetyl L 2 amino 6 oxopimelate → 2-Oxoglutarate + N6 Acetyl LL 2 6 diaminopimelate  (cytosol)
   Genes: WP_057797740.1

3. N6 acetyl LL 2 6 diaminoheptanedioate amidohydrolase (ADPDA)
   H2O + N6 Acetyl LL 2 6 diaminopimelate ⇌ LL-2,6-Diaminoheptanedioate + Acetate  (cytosol)
   Genes: WP_057800406.1

4. L methionine R oxide reductase  trdrd (METSR_R1)
   Reduced thioredoxin + L methionine R oxide → H2O + L-Methionine + Oxidized thioredoxin  (cytosol)
   Genes: WP_057797619.1

5. L methionine R oxide  H2O2 (METSR_R2)
   Hydrogen peroxide + L-Methionine → H2O + L methionine R oxide  (cytosol)
   Genes: WP_057797619.1

6. L methionine S oxide reductase  H2O2 (METSR_S2)
   Hydrogen peroxide + L-Methionine → H2O + L Methionine S oxide  (cytosol)
   Genes: WP_057797622.1

7. L methionine S oxide reductase  trdrd (METSR_S1), EC 1.8.4.13, 1.8.4.14
   Reduced thioredoxin + L Methionine S oxide → H2O + L-Methionine + Oxidized thioredoxin  (cytosol)
   Genes: WP_057797622.1

Genes: WP_057800406.1, WP_057800405.1, WP_057797740.1, WP_057797619.1, WP_057797622.1